Ether lipid metabolism in Laccaria bicolor (strain S238N-H82 / ATCC MYA-4686)
Subsystem of Path2Models BMID000000141305, a genome-scale metabolic model of Laccaria bicolor (strain S238N-H82 / ATCC MYA-4686). It holds 4 reactions and 4 genes.
The model assigns no subsystems; reactions are grouped by the KEGG pathway of their KEGG reaction, so a group may be only a fragment of its pathway. Arrows are two-way because the pipeline did not curate directions.

1. 1-Alkyl-2-acetyl-sn-glycero-3-phosphocholine acetohydrolase (MNXR6275_i), EC 3.1.1.47
   H(+) + 1-alkyl-sn-glycero-3-phosphocholine + acetate <-> 1-alkyl-2-acetyl-sn-glycero-3-phosphocholine + H2O  (intracellular)
   Genes: LACBIDRAFT_315541 or LACBIDRAFT_303772
   KEGG R04452

2. Acetyl-CoA:1-alkyl-sn-glycero-3-phosphocholine 2-O-acetyltransferase (MNXR7817_i), EC 2.3.1.67
   1-alkyl-sn-glycero-3-phosphocholine + acetyl-CoA(4-) <-> CoA + 1-alkyl-2-acetyl-sn-glycero-3-phosphocholine  (intracellular)
   Genes: LACBIDRAFT_303772 or LACBIDRAFT_315541
   KEGG R03437

3. R07385 (MNXR17269_i), EC 3.1.4.4
   H(+) + 1-(alk-1-enyl)-2-acyl-sn-glycero-3-phosphoethanolamine + H2O <-> ethanolamine + 2-Acyl-1-(1-alkenyl)-sn-glycero-3-phosphate  (intracellular)
   Genes: LACBIDRAFT_245542
   KEGG R07385

4. 1-Alkyl-2-acyl-sn-glycero-3-phosphate phosphohydrolase (MNXR35994_i), EC 3.1.3.4
   H2O + 2-Acyl-1-alkyl-sn-glycero-3-phosphate <-> 2 H(+) + phosphate + 1-alkyl-2-acyl-sn-glycerol  (intracellular)
   Genes: LACBIDRAFT_231619
   KEGG R04162